A KEGG organism pathway
Organism: Algihabitans albus (Prokaryotes > Bacteria > Alphaproteobacteria > Algihabitans)
The steps and any description are KEGG's general ones. This genome's genes are matched to them by orthology.
Only part of this genome's gene assignments is listed here.

[Reactions]
  Homogentisate => 4-Maleylacetoacetate. Homogentisate + Oxygen <=> 4-Maleylacetoacetate (R02519, EC 1.13.11.5). Catalysed by homogentisate 1,2-dioxygenase: ABWI00_08525.
  4-Maleylacetoacetate <=> 4-Fumarylacetoacetate (R03181, EC 5.2.1.2). Catalysed by maleylacetoacetate isomerase: maiA (ABWI00_08550), maiA (ABWI00_14145).
  4-Fumarylacetoacetate => Fumarate + Acetoacetate. Acetoacetate + Fumarate <=> 4-Fumarylacetoacetate + H2O (R01364, EC 3.7.1.2). Catalysed by fumarylacetoacetate (FAA) hydrolase: ABWI00_08530.
  Acrylic acid => Propenoyl-CoA. Acetyl-CoA + Acrylic acid <=> Acetate + Propenoyl-CoA (R05509, EC 2.8.3.12). Catalysed by glutaconate CoA-transferase, subunit A: ABWI00_10595; glutaconate CoA-transferase, subunit B: ABWI00_10600.
  Lactoyl-CoA => (S)-Lactate. Lactoyl-CoA + Acetate <=> (S)-Lactate + Acetyl-CoA (R05508, EC 2.8.3.1). Catalysed by propionate CoA-transferase: ABWI00_07810.
  Acrylonitrile => Acrylamide. Acrylamide <=> Acrylonitrile + H2O (R05379, EC 4.2.1.84). Catalysed by nitrile hydratase subunit alpha: nthA (ABWI00_10285); nitrile hydratase subunit beta: nthB (ABWI00_10280).
  Acrylamide => Acrylic acid. Acrylic acid + Ammonia <=> Acrylamide + H2O (R05551, EC 3.5.1.4). Catalysed by amidase: ABWI00_02425, ABWI00_05810, ABWI00_10715, ABWI00_10750, ABWI00_13170, ABWI00_13835.
  Phenylacetonitrile => 2-Phenylacetamide. Phenylacetonitrile + H2O <=> 2-Phenylacetamide (R07854, EC 4.2.1.84). Catalysed by nitrile hydratase subunit alpha: nthA; nitrile hydratase subunit beta: nthB.
  2-Phenylacetamide => Phenylacetic acid. 2-Phenylacetamide + H2O <=> Phenylacetic acid + Ammonia (R02540, EC 3.5.1.4). Catalysed by amidase: ABWI00_02425, ABWI00_05810, ABWI00_10715, ABWI00_10750, ABWI00_13170, ABWI00_13835.

This pathway is Styrene degradation - Algihabitans albus.
KEGG pathway aalu00643
Class: Metabolism > Xenobiotics biodegradation and metabolism
